Organism: Homo sapiens

Components:
USP27X (Ubiquitin carboxyl-terminal hydrolase 27, UniProt A6NNY8)
ATXN7 (Ataxin-7, UniProt O15265)
TADA3 (Transcriptional adapter 3, UniProt O75528)
DEDD (Death effector domain-containing protein, UniProt O75618)
TAF6 (Transcription initiation factor TFIID subunit 6, UniProt P49848)
TAF9 (Transcription initiation factor TFIID subunit 9, UniProt Q16594)
TAF7L (Transcription initiation factor TFIID subunit 7-like, UniProt Q5H9L4)
ATXN7L2 (Ataxin-7-like protein 2, UniProt Q5T6C5)
USP51 (Ubiquitin carboxyl-terminal hydrolase 51, UniProt Q70EK9)
TAF8 (Transcription initiation factor TFIID subunit 8, UniProt Q7Z7C8)
ZZZ3 (ZZ-type zinc finger-containing protein 3, UniProt Q8IYH5)
SUPT20H (Transcription factor SPT20 homolog, UniProt Q8NEM7)
TAF4B (Transcription initiation factor TFIID subunit 4B, UniProt Q92750)
TADA1 (Transcriptional adapter 1, UniProt Q96BN2)
SGF29 (SAGA-associated factor 29, UniProt Q96ES7)
KIF20B (Kinesin-like protein KIF20B, UniProt Q96Q89)
SF3B5 (Splicing factor 3B subunit 5, UniProt Q9BWJ5)
MBIP (MAP3K12-binding inhibitory protein 1, UniProt Q9NS73)
ATXN7L1 (Ataxin-7-like protein 1, UniProt Q9ULK2)

Evidence: machine learning method evidence used in automatic assertion (ECO:0008004)

Complex: Predicted complex ATXN7-ATXN7L1-ATXN7L2-DEDD and others
Complex Portal accession: CPX-26126